Organism: Lodderomyces metapsilosis. Proteins placed by automatic annotation (unreviewed entries).

Sub-pathway: S-adenosyl-L-methionine from L-methionine
Step 1 of 1: methionine adenosyltransferase (EC 2.5.1.6). Genes: I9W82_005144 (A0A8H7Z923)
  L-methionine + ATP + H2O = S-adenosyl-L-methionine + phosphate + diphosphate [RHEA:21080]

Pathway: S-adenosyl-L-methionine biosynthesis (amino-acid biosynthesis) in Lodderomyces metapsilosis.
